UDP-alpha-D-xylose biosynthesis in Nitrolancea hollandica Lb

Class: Nucleotide-sugar biosynthesis. Proteins placed by automatic annotation (unreviewed entries).

Other members. Genes: NITHO_2410003 (I4EFU7)
